Acetyl-CoA biosynthesis in Companilactobacillus nuruki

Class: Metabolic intermediate biosynthesis. Proteins placed by automatic annotation (unreviewed entries).

Sub-pathway: acetyl-CoA from acetate
Step 1 of 2: acetate kinase (EC 2.7.2.1). Genes: ackA (CBP76_08125, A0A2N7ATG4), ackA (CBP76_08190, A0A2N7ATJ0), ackA (CBP76_06910, A0A2N7ATU6)
  acetate + ATP = acetyl phosphate + ADP [RHEA:11352]
